L-serine biosynthesis in Vibrio xiamenensis

Class: Amino-acid biosynthesis. Proteins placed by automatic annotation (unreviewed entries).

Sub-pathway: L-serine from 3-phospho-D-glycerate
Step 1 of 3: phosphoglycerate dehydrogenase (EC 1.1.1.95); 2-oxoglutarate reductase (EC 1.1.1.399). Genes: SAMN04488136_10115 (A0A1G7VW14)
  (2R)-3-phosphoglycerate + NAD(+) = 3-phosphooxypyruvate + NADH + H(+) [RHEA:12641]
  (R)-2-hydroxyglutarate + NAD(+) = 2-oxoglutarate + NADH + H(+) [RHEA:49612]
Step 2 of 3: phosphoserine transaminase (EC 2.6.1.52). Genes: serC (SAMN04488136_10850, A0A1G7ZM68)
  O-phospho-L-serine + 2-oxoglutarate = 3-phosphooxypyruvate + L-glutamate [RHEA:14329]
  4-(phosphooxy)-L-threonine + 2-oxoglutarate = (R)-3-hydroxy-2-oxo-4-phosphooxybutanoate + L-glutamate [RHEA:16573]
Step 3 of 3: phosphoserine phosphatase (EC 3.1.3.3). Genes: SAMN04488136_101123 (A0A1G7W1Y6)
  O-phospho-L-serine + H2O = L-serine + phosphate [RHEA:21208]
  O-phospho-D-serine + H2O = D-serine + phosphate [RHEA:24873]
